# RNA processing > pre-RNA splicing > U2-type-intron-specific major spliceosome > U6-associated LSm accessory ribonucleoprotein complex > component LSm5

Organism: Spirodela polyrhiza
Source: MapMan bin assignment (MapMan store resource 545)

Genes assigned to this bin (1):
- spipo11g0059300

Identifier: 16.1.1.7.5
Parent bin: RNA processing > pre-RNA splicing > U2-type-intron-specific major spliceosome > U6-associated LSm accessory ribonucleoprotein complex
